Bifidobacterium breve 689b: enzymatic reactions outside pathways, EC 1.3

Source: Bifidobacterium_breve_689b_PGDB

Reactions:
- succinate [out] + a plastoquinone => fumarate [out] + a plastoquinol (EC 1.3.5.1; RXN1YI0-14)
   enzyme: Fumarate reductase iron-sulfur subunit, encoded by frdB (KFKCNJGC_00851)
   enzyme: Succinate dehydrogenase flavoprotein subunit, encoded by sdhA (KFKCNJGC_00852)
- caldariellaquinone + succinate [in] => caldariellaquinol + fumarate [in] (EC 1.3.5.1; RXN-15378)
   enzyme: Fumarate reductase iron-sulfur subunit, encoded by frdB (KFKCNJGC_00851)
   enzyme: Succinate dehydrogenase flavoprotein subunit, encoded by sdhA (KFKCNJGC_00852)
- a rhodoquinol + fumarate [in] => a rhodoquinone + succinate [in] (EC 1.3.5.1; RXN-14963)
   enzyme: Fumarate reductase iron-sulfur subunit, encoded by frdB (KFKCNJGC_00851)
   enzyme: Succinate dehydrogenase flavoprotein subunit, encoded by sdhA (KFKCNJGC_00852)
- menaquinone-9 + succinate [in] => menaquinol-9 + fumarate [in] (EC 1.3.5.1; RXN-21393)
   enzyme: Fumarate reductase iron-sulfur subunit, encoded by frdB (KFKCNJGC_00851)
   enzyme: Succinate dehydrogenase flavoprotein subunit, encoded by sdhA (KFKCNJGC_00852)
- ubiquinone-6 + succinate [in] => ubiquinol-6 + fumarate [in] (EC 1.3.5.1; SUCCINATE-DEHYDROGENASE-UBIQUINONE6-RXN)
   enzyme: Fumarate reductase iron-sulfur subunit, encoded by frdB (KFKCNJGC_00851)
   enzyme: Succinate dehydrogenase flavoprotein subunit, encoded by sdhA (KFKCNJGC_00852)
- an electron-transfer quinone + succinate [in] <=> an electron-transfer quinol + fumarate [in] (EC 1.3.5.1; RXN-14971)
   enzyme: Fumarate reductase iron-sulfur subunit, encoded by frdB (KFKCNJGC_00851)
   enzyme: Succinate dehydrogenase flavoprotein subunit, encoded by sdhA (KFKCNJGC_00852)
- a ubiquinone + succinate [in] => a ubiquinol + fumarate [in] (EC 1.3.5.1; SUCCINATE-DEHYDROGENASE-UBIQUINONE-RXN)
   enzyme: Fumarate reductase iron-sulfur subunit, encoded by frdB (KFKCNJGC_00851)
   enzyme: Succinate dehydrogenase flavoprotein subunit, encoded by sdhA (KFKCNJGC_00852)
- (S)-dihydroorotate [in] + a menaquinone => orotate [in] + a menaquinol (EC 1.3.5.2; RXN0-6554)
   enzyme: Dihydroorotate dehydrogenase (quinone), encoded by pyrD_1 (KFKCNJGC_00476)
- a ubiquinone + (S)-dihydroorotate [in] => a ubiquinol + orotate [in] (EC 1.3.5.2; RXN0-6491)
   enzyme: Dihydroorotate dehydrogenase (quinone), encoded by pyrD_1 (KFKCNJGC_00476)
- crotonyl-CoA + NADPH + H+ => butanoyl-CoA + NADP+ (EC 1.3.1.86; RXN-11726)
   enzyme: Crotonyl-CoA reductase, encoded by ccrA2 (KFKCNJGC_00572)
